Organism: Dickeya dadantii 3937, genome GCF_000147055.1 (Gammaproteobacteria); 11 of 11 orthologous groups of one pathway present.

- PrsA, Phosphoribosylpyrophosphate synthetase (COG0462; EC 2.7.6.1): DDA3937_RS11010 (WP_012769780.1, 315 aa)
  D-ribose 5-phosphate + ATP = 5-phospho-alpha-D-ribose 1-diphosphate + AMP + H(+)
- HisG, ATP phosphoribosyltransferase (COG0040; EC 2.4.2.17): DDA3937_RS09740 (WP_013317731.1, 299 aa)
  1-(5-phospho-beta-D-ribosyl)-ATP + diphosphate = 5-phospho-alpha-D-ribose 1-diphosphate + ATP
- HisI2, Phosphoribosyl-ATP pyrophosphohydrolase (COG0140; EC 3.6.1.31): DDA3937_RS09705 (WP_013317724.1, 204 aa)
  1-(5-phospho-beta-D-ribosyl)-ATP + H2O = 1-(5-phospho-beta-D-ribosyl)-5'-AMP + diphosphate + H(+)
- HisI1, Phosphoribosyl-AMP cyclohydrolase (COG0139; EC 3.5.4.19): DDA3937_RS09705 (WP_013317724.1, 204 aa)
  1-(5-phospho-beta-D-ribosyl)-5'-AMP + H2O = 1-(5-phospho-beta-D-ribosyl)-5-[(5-phospho-beta-D-ribosylamino)methylideneamino]imidazole-4-carboxamide
- HisA, Phosphoribosylformimino-5-aminoimidazole carboxamide ribonucleotide (ProFAR) isomerase (COG0106; EC 5.3.1.16): DDA3937_RS09715 (WP_013317726.1, 245 aa)
  1-(5-phospho-beta-D-ribosyl)-5-[(5-phospho-beta-D-ribosylamino)methylideneamino]imidazole-4-carboxamide = 5-[(5-phospho-1-deoxy-D-ribulos-1-ylimino)methylamino]-1-(5-phospho-beta-D-ribosyl)imidazole-4-carboxamide
- HisF, Imidazole glycerol-phosphate, synthase subunit (COG0107; EC 4.3.2.10): DDA3937_RS09710 (WP_013317725.1, 258 aa)
  5-[(5-phospho-1-deoxy-D-ribulos-1-ylimino)methylamino]-1-(5-phospho-beta-D-ribosyl)imidazole-4-carboxamide + L-glutamine = D-erythro-1-(imidazol-4-yl)glycerol 3-phosphate + 5-amino-1-(5-phospho-beta-D-ribosyl)imidazole-4-carboxamide + L-glutamate + H(+)
- HisH, Imidazole glycerol-phosphate synthase, glutamine amidotransferase subunit (COG0118; EC 4.3.2.10): DDA3937_RS09720 (WP_013317727.1, 196 aa)
  5-[(5-phospho-1-deoxy-D-ribulos-1-ylimino)methylamino]-1-(5-phospho-beta-D-ribosyl)imidazole-4-carboxamide + L-glutamine = D-erythro-1-(imidazol-4-yl)glycerol 3-phosphate + 5-amino-1-(5-phospho-beta-D-ribosyl)imidazole-4-carboxamide + L-glutamate + H(+)
- HisB2, Imidazole glycerol-phosphate dehydratase (COG0131; EC 4.2.1.19): DDA3937_RS09725 (WP_013317728.1, 355 aa)
  D-erythro-1-(imidazol-4-yl)glycerol 3-phosphate = 3-(imidazol-4-yl)-2-oxopropyl phosphate + H2O
- HisB1/GmhB, Histidinol phosphatase, HAD superfamily (COG0241; EC 3.1.3.15): DDA3937_RS09725 (WP_013317728.1, 355 aa)
  L-histidinol phosphate + H2O = L-histidinol + phosphate
- HIS2, Histidinol phosphatase, PHP family (COG1387; EC 3.1.3.15): DDA3937_RS09970 (WP_013317775.1, 245 aa)
  L-histidinol phosphate + H2O = L-histidinol + phosphate
- HisD, Histidinol dehydrogenase (COG0141; EC 1.1.1.23): DDA3937_RS09735 (WP_013317730.1, 436 aa)
  L-histidinol + 2 NAD(+) + H2O = L-histidine + 2 NADH + 3 H(+)

Pathway or system: Histidine biosynthesis.
